Organism: Corynebacterium doosanense CAU 212 = DSM 45436. Proteins placed by automatic annotation (unreviewed entries).

Member: gamma-glutamyltransferase (EC 2.3.2.2); glutathione gamma-glutamate hydrolase (EC 3.4.19.13). Genes: CDOO_00525 (A0A097ICV6)
  an N-terminal (5-L-glutamyl)-[peptide] + an alpha-amino acid = 5-L-glutamyl amino acid + an N-terminal L-alpha-aminoacyl-[peptide] [RHEA:23904]
  an S-substituted glutathione + H2O = an S-substituted L-cysteinylglycine + L-glutamate [RHEA:59468]
  glutathione + H2O = L-cysteinylglycine + L-glutamate [RHEA:28807]

Pathway: glutathione metabolism (sulfur metabolism) in Corynebacterium doosanense CAU 212 = DSM 45436.
